FMN biosynthesis in Billgrantia gudaonensis

Class: Cofactor biosynthesis. Proteins placed by automatic annotation (unreviewed entries).

Sub-pathway: FMN from riboflavin (ATP route)
Step 1 of 1: riboflavin kinase (EC 2.7.1.26); FAD synthase (EC 2.7.7.2). Genes: SAMN04487954_11711 (A0A1G9C3D8)
  riboflavin + ATP = FMN + ADP + H(+) [RHEA:14357]
  FMN + ATP + H(+) = FAD + diphosphate [RHEA:17237]
